RNA biosynthesis > transcriptional regulation (part 2 of 2)
Chenopodium quinoa, MapMan bin assignment (MapMan store resource 546)

Identifier: 15.5
Parent bin: RNA biosynthesis
Child terms with annotated genes: RNA biosynthesis > transcriptional regulation > C2C2 transcription factor superfamily (106); RNA biosynthesis > transcriptional regulation > transcription factor (E2F) (6); RNA biosynthesis > transcriptional regulation > transcription factor (EIL) (8); RNA biosynthesis > transcriptional regulation > transcription factor (GRAS) (54); RNA biosynthesis > transcriptional regulation > transcription factor (HSF) (31); RNA biosynthesis > transcriptional regulation > transcription factor (MADS/AGL) (103); RNA biosynthesis > transcriptional regulation > transcription factor (C2H2-ZF) (110); RNA biosynthesis > transcriptional regulation > transcription factor (C3H-ZF) (56); RNA biosynthesis > transcriptional regulation > transcription factor (NAC) (104); RNA biosynthesis > transcriptional regulation > transcription factor (SBP) (21); RNA biosynthesis > transcriptional regulation > transcription factor (TCP) (30); RNA biosynthesis > transcriptional regulation > MYB  transcription factor superfamily (205); RNA biosynthesis > transcriptional regulation > transcription factor (Trihelix) (37); RNA biosynthesis > transcriptional regulation > transcription factor (TUB) (10); RNA biosynthesis > transcriptional regulation > WRKY transcription factor activity (92); RNA biosynthesis > transcriptional regulation > transcription factor (ARR-B) (14); RNA biosynthesis > transcriptional regulation > transcription factor (AS2/LOB) (52); RNA biosynthesis > transcriptional regulation > transcription factor (ARID) (7); RNA biosynthesis > transcriptional regulation > transcription factor (CAMTA) (8); RNA biosynthesis > transcriptional regulation > transcription factor (ELF3) (5); RNA biosynthesis > transcriptional regulation > transcription factor (GeBP) (5); RNA biosynthesis > transcriptional regulation > transcription factor (PHD) (10); RNA biosynthesis > transcriptional regulation > Homeobox  transcription factor superfamily (129); RNA biosynthesis > transcriptional regulation > transcription factor (bHLH) (230); RNA biosynthesis > transcriptional regulation > transcription factor (S1Fa) (1); RNA biosynthesis > transcriptional regulation > transcription factor (BBR/BPC) (10); RNA biosynthesis > transcriptional regulation > transcription factor (BSD) (11); RNA biosynthesis > transcriptional regulation > transcription factor (VOZ) (4); RNA biosynthesis > transcriptional regulation > phosphatase-type transcription factor (DBP) (9); RNA biosynthesis > transcriptional regulation > transcription factor (BZR) (12); RNA biosynthesis > transcriptional regulation > transcription factor (LFY) (3); RNA biosynthesis > transcriptional regulation > transcription factor (LIM) (9); RNA biosynthesis > transcriptional regulation > transcription factor (HRT) (2); RNA biosynthesis > transcriptional regulation > bZIP  transcription factor superfamily (104); RNA biosynthesis > transcriptional regulation > transcription factor (PLATZ) (10); RNA biosynthesis > transcriptional regulation > transcription factor (TIFY) (7); RNA biosynthesis > transcriptional regulation > transcription factor (FRS/FRF) (157); RNA biosynthesis > transcriptional regulation > transcription factor (SRS) (8); RNA biosynthesis > transcriptional regulation > transcription factor (SAP) (2); RNA biosynthesis > transcriptional regulation > transcription factor (HUA2) (4); RNA biosynthesis > transcriptional regulation > transcription factor (DPB3) (4); RNA biosynthesis > transcriptional regulation > plant-specific transcription factor (ALOG) (16); RNA biosynthesis > transcriptional regulation > NF-Y transcription factor complex (39); RNA biosynthesis > transcriptional regulation > B3  transcription factor superfamily (77); RNA biosynthesis > transcriptional regulation > GRF-GIF transcription factor complex (28); RNA biosynthesis > transcriptional regulation > transcriptional repression (43); RNA biosynthesis > transcriptional regulation > transcriptional co-activator (BET/GTE) (14); RNA biosynthesis > transcriptional regulation > transcriptional co-activator (P15) (5); RNA biosynthesis > transcriptional regulation > transcriptional co-regulator (OFP) (19); RNA biosynthesis > transcriptional regulation > transcriptional co-regulator (Pirin) (4); RNA biosynthesis > transcriptional regulation > transcriptional co-regulator (Oberon) (7); RNA biosynthesis > transcriptional regulation > NIN-like  transcription factor superfamily (17); RNA biosynthesis > transcriptional regulation > AP2/ERF  transcription factor superfamily (135); RNA biosynthesis > transcriptional regulation > AHL transcription factor superfamily (29); RNA biosynthesis > transcriptional regulation > transcription factor (TCX/CPP) (10)

RNA biosynthesis > transcriptional regulation > Homeobox  transcription factor superfamily, continued:
aur62024965-ra, aur62025469-ra, aur62026261-ra, aur62026453-ra, aur62027182-ra, aur62027204-ra, aur62027848-ra, aur62028683-ra, aur62028772-ra, aur62028812-ra, aur62028969-ra, aur62029222-ra, aur62030642-ra, aur62031089-ra, aur62031114-ra, aur62031363-ra, aur62031570-ra, aur62031613-ra, aur62031889-ra, aur62032758-ra, aur62032761-ra, aur62033197-ra, aur62034420-ra, aur62034421-ra, aur62034423-ra,
aur62034443-ra, aur62034492-ra, aur62034527-ra, aur62034599-ra, aur62034981-ra, aur62034982-ra, aur62035466-ra, aur62035595-ra, aur62036372-ra, aur62037903-ra, aur62038329-ra, aur62039272-ra, aur62039334-ra, aur62039335-ra, aur62039795-ra, aur62039796-ra, aur62039797-ra, aur62039798-ra, aur62040157-ra, aur62041578-ra, aur62042187-ra, aur62042276-ra, aur62042444-ra, aur62043270-ra, aur62043402-ra,
aur62044008-ra, aur62044145-ra, aur62044191-ra, aur62044382-ra

RNA biosynthesis > transcriptional regulation > transcription factor (bHLH) (230):
aur62000088-ra aur62000483-ra aur62000871-ra aur62001007-ra aur62001169-ra aur62001482-ra aur62001913-ra aur62002110-ra aur62002393-ra aur62002813-ra aur62002923-ra aur62003039-ra aur62003052-ra aur62003365-ra aur62003602-ra aur62003654-ra aur62003896-ra aur62004073-ra aur62004153-ra aur62004246-ra aur62004248-ra aur62004505-ra aur62004545-ra aur62004564-ra aur62004612-ra
aur62004950-ra aur62005105-ra aur62005387-ra aur62005693-ra aur62005699-ra aur62005873-ra aur62005874-ra aur62005875-ra aur62005877-ra aur62006151-ra aur62006825-ra aur62007059-ra aur62007060-ra aur62007178-ra aur62007294-ra aur62007612-ra aur62007846-ra aur62007865-ra aur62008318-ra aur62008383-ra aur62008486-ra aur62008866-ra aur62008898-ra aur62009472-ra aur62009509-ra
aur62009524-ra aur62009884-ra aur62010034-ra aur62010097-ra aur62010242-ra aur62010325-ra aur62010555-ra aur62010677-ra aur62010948-ra aur62011307-ra aur62011472-ra aur62011773-ra aur62011824-ra aur62011907-ra aur62011908-ra aur62011948-ra aur62012272-ra aur62012538-ra aur62012897-ra aur62013022-ra aur62013093-ra aur62013224-ra aur62013990-ra aur62014013-ra aur62014049-ra
aur62014519-ra aur62014614-ra aur62014656-ra aur62014828-ra aur62014829-ra aur62014973-ra aur62015636-ra aur62016072-ra aur62016073-ra aur62016228-ra aur62016510-ra aur62016579-ra aur62016750-ra aur62017023-ra aur62017199-ra aur62017204-ra aur62017206-ra aur62017336-ra aur62017962-ra aur62018341-ra aur62018364-ra aur62018515-ra aur62018701-ra aur62018713-ra aur62018984-ra
aur62019010-ra aur62019260-ra aur62019337-ra aur62019922-ra aur62019923-ra aur62020815-ra aur62020904-ra aur62021280-ra aur62021281-ra aur62021282-ra aur62021459-ra aur62021604-ra aur62021715-ra aur62021718-ra aur62021777-ra aur62022154-ra aur62022271-ra aur62022652-ra aur62022659-ra aur62022678-ra aur62022910-ra aur62023150-ra aur62023185-ra aur62023232-ra aur62023449-ra
aur62023796-ra aur62024365-ra aur62024373-ra aur62024616-ra aur62025839-ra aur62025963-ra aur62025981-ra aur62026248-ra aur62026299-ra aur62026301-ra aur62026381-ra aur62026493-ra aur62026495-ra aur62026945-ra aur62027063-ra aur62027064-ra aur62027121-ra aur62027348-ra aur62027424-ra aur62027480-ra aur62027481-ra aur62027824-ra aur62027851-ra aur62028228-ra aur62028409-ra
aur62028696-ra aur62028856-ra aur62028866-ra aur62029052-ra aur62029160-ra aur62029235-ra aur62029280-ra aur62029468-ra aur62029874-ra aur62030298-ra aur62030326-ra aur62030329-ra aur62030330-ra aur62030331-ra aur62030904-ra aur62030905-ra aur62031178-ra aur62031273-ra aur62031607-ra aur62031810-ra aur62031845-ra aur62031976-ra aur62031984-ra aur62031985-ra aur62031986-ra
aur62031987-ra aur62032143-ra aur62032220-ra aur62032221-ra aur62032262-ra aur62032672-ra aur62032867-ra aur62032868-ra aur62032870-ra aur62033947-ra aur62033996-ra aur62034089-ra aur62034090-ra aur62034506-ra aur62034672-ra aur62034673-ra aur62034677-ra aur62034764-ra aur62034777-ra aur62034991-ra aur62035285-ra aur62035415-ra aur62035463-ra aur62035700-ra aur62036595-ra
aur62036801-ra aur62036822-ra aur62037297-ra aur62037320-ra aur62037403-ra aur62038015-ra aur62038049-ra aur62038082-ra aur62038167-ra aur62038620-ra aur62038707-ra aur62038708-ra aur62038798-ra aur62038801-ra aur62039063-ra aur62039664-ra aur62039753-ra aur62039903-ra aur62040948-ra aur62041153-ra aur62041687-ra aur62042871-ra aur62042938-ra aur62042990-ra aur62043163-ra
aur62043180-ra aur62043211-ra aur62043582-ra aur62043707-ra aur62044545-ra

RNA biosynthesis > transcriptional regulation > transcription factor (S1Fa) (1):
aur62025008-ra

RNA biosynthesis > transcriptional regulation > transcription factor (BBR/BPC) (10):
aur62016847-ra, aur62010370-ra, aur62043095-ra, aur62014407-ra, aur62018611-ra, aur62007377-ra, aur62010371-ra, aur62041589-ra, aur62019144-ra, aur62010372-ra

RNA biosynthesis > transcriptional regulation > transcription factor (BSD) (11):
aur62001037-ra aur62004025-ra aur62004919-ra aur62007533-ra aur62008910-ra aur62011182-ra aur62013302-ra aur62032140-ra aur62034999-ra aur62037465-ra aur62039666-ra

RNA biosynthesis > transcriptional regulation > transcription factor (VOZ) (4):
aur62037692-ra aur62024758-ra aur62014889-ra aur62031095-ra

RNA biosynthesis > transcriptional regulation > phosphatase-type transcription factor (DBP) (9):
- aur62011247-ra
- aur62011742-ra
- aur62021294-ra
- aur62024575-ra
- aur62024858-ra
- aur62032363-ra
- aur62035145-ra
- aur62041457-ra
- aur62042584-ra

RNA biosynthesis > transcriptional regulation > transcription factor (BZR) (12):
- aur62003188-ra
- aur62004350-ra
- aur62017398-ra
- aur62019613-ra
- aur62022556-ra
- aur62030525-ra
- aur62030767-ra
- aur62033856-ra
- aur62037591-ra
- aur62039493-ra
- aur62041671-ra
- aur62041807-ra

RNA biosynthesis > transcriptional regulation > transcription factor (LFY) (3):
- aur62032216-ra
- aur62043310-ra
- aur62044212-ra

RNA biosynthesis > transcriptional regulation > transcription factor (LIM) (9):
aur62004324-ra aur62008273-ra aur62012196-ra aur62017249-ra aur62022471-ra aur62022829-ra aur62031033-ra aur62033338-ra aur62037417-ra

RNA biosynthesis > transcriptional regulation > transcription factor (HRT) (2):
- aur62027409-ra
- aur62031324-ra

RNA biosynthesis > transcriptional regulation > bZIP  transcription factor superfamily (104):
- aur62000445-ra
- aur62000546-ra
- aur62000547-ra
- aur62000548-ra
- aur62001010-ra
- aur62001422-ra
- aur62002046-ra
- aur62002345-ra
- aur62002522-ra
- aur62002902-ra
- aur62003183-ra
- aur62003749-ra
- aur62004028-ra
- aur62004100-ra
- aur62004443-ra
- aur62004622-ra
- aur62004732-ra
- aur62004948-ra
- aur62005989-ra
- aur62006793-ra
- aur62006898-ra
- aur62006899-ra
- aur62006900-ra
- aur62007536-ra
- aur62007613-ra
- aur62007834-ra
- aur62007835-ra
- aur62008004-ra
- aur62009445-ra
- aur62009733-ra
- aur62009764-ra
- aur62009948-ra
- aur62010042-ra
- aur62010368-ra
- aur62011669-ra
- aur62011804-ra
- aur62011806-ra
- aur62012074-ra
- aur62012705-ra
- aur62013034-ra
- aur62013553-ra
- aur62013917-ra
- aur62014406-ra
- aur62014567-ra
- aur62016126-ra
- aur62016492-ra
- aur62016851-ra
- aur62018275-ra
- aur62018350-ra
- aur62018385-ra
- aur62018468-ra
- aur62019143-ra
- aur62020638-ra
- aur62020955-ra
- aur62021054-ra
- aur62021950-ra
- aur62021952-ra
- aur62022327-ra
- aur62023129-ra
- aur62023507-ra
- aur62023517-ra
- aur62023672-ra
- aur62023846-ra
- aur62024071-ra
- aur62024335-ra
- aur62024650-ra
- aur62024652-ra
- aur62024899-ra
- aur62024931-ra
- aur62026695-ra
- aur62026729-ra
- aur62027695-ra
- aur62028537-ra
- aur62028570-ra
- aur62030278-ra
- aur62030316-ra
- aur62030368-ra
- aur62030616-ra
- aur62030640-ra
- aur62030804-ra
- aur62031223-ra
- aur62031478-ra
- aur62031746-ra
- aur62032631-ra
- aur62033078-ra
- aur62033525-ra
- aur62034128-ra
- aur62034129-ra
- aur62034166-ra
- aur62034488-ra
- aur62034516-ra
- aur62035186-ra
- aur62035261-ra
- aur62036211-ra
- aur62038742-ra
- aur62038993-ra
- aur62039211-ra
- aur62039832-ra
- aur62040851-ra
- aur62041291-ra
- aur62041341-ra
- aur62041399-ra
- aur62043321-ra
- aur62043508-ra

RNA biosynthesis > transcriptional regulation > transcription factor (PLATZ) (10):
aur62002087-ra, aur62007300-ra, aur62007482-ra, aur62011240-ra, aur62012367-ra, aur62031495-ra, aur62038081-ra, aur62038169-ra, aur62041463-ra, aur62042708-ra

RNA biosynthesis > transcriptional regulation > transcription factor (TIFY) (7):
- aur62001446-ra
- aur62009919-ra
- aur62024850-ra
- aur62025291-ra
- aur62028298-ra
- aur62035399-ra
- aur62041886-ra

RNA biosynthesis > transcriptional regulation > transcription factor (FRS/FRF) (157):
aur62000084-ra, aur62001611-ra, aur62002320-ra, aur62002424-ra, aur62002689-ra, aur62003534-ra, aur62003731-ra, aur62003777-ra, aur62003863-ra, aur62003871-ra, aur62003900-ra, aur62004004-ra, aur62004804-ra, aur62005031-ra, aur62005964-ra, aur62006821-ra, aur62006830-ra, aur62008235-ra, aur62008390-ra, aur62008862-ra, aur62009196-ra, aur62009197-ra, aur62009336-ra, aur62009774-ra, aur62010211-ra,
aur62010213-ra, aur62010641-ra, aur62010767-ra, aur62010785-ra, aur62010857-ra, aur62011505-ra, aur62011506-ra, aur62013200-ra, aur62013326-ra, aur62013877-ra, aur62013882-ra, aur62013947-ra, aur62014678-ra, aur62014696-ra, aur62015012-ra, aur62015077-ra, aur62015122-ra, aur62015493-ra, aur62015687-ra, aur62015734-ra, aur62015984-ra, aur62016149-ra, aur62016321-ra, aur62016322-ra, aur62017231-ra,
aur62017439-ra, aur62017462-ra, aur62017476-ra, aur62017651-ra, aur62017759-ra, aur62017848-ra, aur62018100-ra, aur62018711-ra, aur62019068-ra, aur62019840-ra, aur62019926-ra, aur62020169-ra, aur62020476-ra, aur62020654-ra, aur62020737-ra, aur62021182-ra, aur62022114-ra, aur62023864-ra, aur62023887-ra, aur62024057-ra, aur62024470-ra, aur62024627-ra, aur62025742-ra, aur62025838-ra, aur62025986-ra,
aur62026577-ra, aur62027648-ra, aur62027924-ra, aur62027996-ra, aur62028163-ra, aur62028551-ra, aur62028552-ra, aur62028553-ra, aur62028957-ra, aur62029067-ra, aur62029102-ra, aur62029711-ra, aur62030115-ra, aur62030618-ra, aur62031666-ra, aur62032468-ra, aur62032682-ra, aur62033098-ra, aur62033390-ra, aur62033650-ra, aur62033657-ra, aur62033675-ra, aur62033677-ra, aur62033754-ra, aur62033960-ra,
aur62034038-ra, aur62034071-ra, aur62034268-ra, aur62034337-ra, aur62034374-ra, aur62034392-ra, aur62034412-ra, aur62035065-ra, aur62035194-ra, aur62035339-ra, aur62035367-ra, aur62035717-ra, aur62035973-ra, aur62036316-ra, aur62036571-ra, aur62036643-ra, aur62036664-ra, aur62036716-ra, aur62037256-ra, aur62037552-ra, aur62037793-ra, aur62037940-ra, aur62038308-ra, aur62038319-ra, aur62038600-ra,
aur62039100-ra, aur62039151-ra, aur62039220-ra, aur62039322-ra, aur62039343-ra, aur62039824-ra, aur62039913-ra, aur62040033-ra, aur62040076-ra, aur62040587-ra, aur62041091-ra, aur62041375-ra, aur62041424-ra, aur62041836-ra, aur62041837-ra, aur62042190-ra, aur62042266-ra, aur62042467-ra, aur62042573-ra, aur62042615-ra, aur62042628-ra, aur62042629-ra, aur62042707-ra, aur62042737-ra, aur62042792-ra,
aur62042947-ra, aur62043516-ra, aur62043517-ra, aur62043574-ra, aur62043685-ra, aur62044419-ra, aur62044420-ra

RNA biosynthesis > transcriptional regulation > transcription factor (SRS) (8):
- aur62034552-ra
- aur62007636-ra
- aur62006536-ra
- aur62016794-ra
- aur62007664-ra
- aur62000185-ra
- aur62010428-ra
- aur62014445-ra

RNA biosynthesis > transcriptional regulation > transcription factor (SAP) (2):
aur62015018-ra, aur62029095-ra

RNA biosynthesis > transcriptional regulation > transcription factor (HUA2) (4):
aur62015236-ra, aur62017698-ra, aur62036789-ra, aur62039895-ra

RNA biosynthesis > transcriptional regulation > transcription factor (DPB3) (4):
- aur62024115-ra
- aur62039621-ra
- aur62024995-ra
- aur62005615-ra

RNA biosynthesis > transcriptional regulation > plant-specific transcription factor (ALOG) (16):
aur62009694-ra, aur62042772-ra, aur62004832-ra, aur62002145-ra, aur62027680-ra, aur62011851-ra, aur62024694-ra, aur62011850-ra, aur62015561-ra, aur62031210-ra, aur62024695-ra, aur62042892-ra, aur62040919-ra, aur62036253-ra, aur62019573-ra, aur62039021-ra

RNA biosynthesis > transcriptional regulation > NF-Y transcription factor complex (39):
- aur62034487-ra
- aur62001502-ra
- aur62034044-ra
- aur62036460-ra
- aur62017094-ra
- aur62000893-ra
- aur62000125-ra
- aur62024413-ra
- aur62025174-ra
- aur62005168-ra
- aur62034735-ra
- aur62038184-ra
- aur62023070-ra
- aur62034836-ra
- aur62034734-ra
- aur62009868-ra
- aur62005080-ra
- aur62034165-ra
- aur62043264-ra
- aur62019306-ra
- aur62021813-ra
- aur62012847-ra
- aur62009388-ra
- aur62017107-ra
- aur62041943-ra
- aur62036449-ra
- aur62004422-ra
- aur62044128-ra
- aur62029002-ra
- aur62000800-ra
- aur62029605-ra
- aur62044671-ra
- aur62033188-ra
- aur62038058-ra
- aur62022628-ra
- aur62026373-ra
- aur62012833-ra
- aur62021825-ra
- aur62042610-ra

RNA biosynthesis > transcriptional regulation > B3  transcription factor superfamily (77):
- aur62000527-ra
- aur62001941-ra
- aur62002318-ra
- aur62003315-ra
- aur62003317-ra
- aur62003318-ra
- aur62003512-ra
- aur62003865-ra
- aur62004506-ra
- aur62004685-ra
- aur62004743-ra
- aur62004797-ra
- aur62004798-ra
- aur62006247-ra
- aur62006415-ra
- aur62006873-ra
- aur62006874-ra
- aur62007085-ra
- aur62008894-ra
- aur62009525-ra
- aur62009734-ra
- aur62010700-ra
- aur62010868-ra
- aur62011071-ra
- aur62011404-ra
- aur62011442-ra
- aur62014884-ra
- aur62015175-ra
- aur62016265-ra
- aur62016267-ra
- aur62016268-ra
- aur62016449-ra
- aur62016620-ra
- aur62017063-ra
- aur62017185-ra
- aur62017628-ra
- aur62017823-ra
- aur62018248-ra
- aur62019870-ra
- aur62019948-ra
- aur62020296-ra
- aur62020722-ra
- aur62022421-ra
- aur62022423-ra
- aur62023447-ra
- aur62023601-ra
- aur62023866-ra
- aur62025282-ra
- aur62027988-ra
- aur62028286-ra
- aur62028488-ra
- aur62029763-ra
- aur62031093-ra
- aur62031814-ra
- aur62032471-ra
- aur62033880-ra
- aur62034763-ra
- aur62035279-ra
- aur62035439-ra
- aur62035726-ra
- aur62036210-ra
- aur62037509-ra
- aur62037757-ra
- aur62037841-ra
- aur62039039-ra
- aur62039040-ra
- aur62039041-ra
- aur62039546-ra
- aur62039870-ra
- aur62040500-ra
- aur62040652-ra
- aur62041079-ra
- aur62041135-ra
- aur62041688-ra
- aur62042175-ra
- aur62042177-ra
- aur62042926-ra

RNA biosynthesis > transcriptional regulation > GRF-GIF transcription factor complex (28):
aur62001062-ra, aur62001481-ra, aur62002094-ra, aur62004030-ra, aur62004236-ra, aur62004547-ra, aur62004889-ra, aur62006018-ra, aur62006021-ra, aur62007068-ra, aur62007538-ra, aur62009885-ra, aur62013612-ra, aur62019933-ra, aur62020308-ra, aur62022230-ra, aur62022661-ra, aur62024537-ra, aur62025191-ra, aur62025775-ra, aur62028212-ra, aur62028983-ra, aur62033547-ra, aur62033894-ra, aur62035605-ra,
aur62035608-ra, aur62036945-ra, aur62043106-ra

RNA biosynthesis > transcriptional regulation > transcriptional repression (43):
aur62000722-ra, aur62001139-ra, aur62003093-ra, aur62005242-ra, aur62007911-ra, aur62008907-ra, aur62010649-ra, aur62010932-ra, aur62010940-ra, aur62011043-ra, aur62011156-ra, aur62011165-ra, aur62011475-ra, aur62012252-ra, aur62012399-ra, aur62013320-ra, aur62013331-ra, aur62013478-ra, aur62016027-ra, aur62016540-ra, aur62017029-ra, aur62017290-ra, aur62019562-ra, aur62021129-ra, aur62021131-ra,
aur62021232-ra, aur62021444-ra, aur62022469-ra, aur62024070-ra, aur62024080-ra, aur62024855-ra, aur62026794-ra, aur62031415-ra, aur62031506-ra, aur62031804-ra, aur62032365-ra, aur62033419-ra, aur62033420-ra, aur62034685-ra, aur62037422-ra, aur62037870-ra, aur62038992-ra, aur62041165-ra

RNA biosynthesis > transcriptional regulation > transcriptional co-activator (BET/GTE) (14):
aur62006397-ra, aur62010103-ra, aur62013097-ra, aur62019541-ra, aur62025865-ra, aur62027079-ra, aur62027618-ra, aur62029663-ra, aur62029741-ra, aur62030918-ra, aur62035822-ra, aur62036096-ra, aur62037389-ra, aur62042314-ra

RNA biosynthesis > transcriptional regulation > transcriptional co-activator (P15) (5):
aur62000517-ra, aur62006860-ra, aur62010864-ra, aur62019863-ra, aur62023450-ra

RNA biosynthesis > transcriptional regulation > transcriptional co-regulator (OFP) (19):
aur62021895-ra, aur62009729-ra, aur62041810-ra, aur62005961-ra, aur62001535-ra, aur62041559-ra, aur62036217-ra, aur62020247-ra, aur62034179-ra, aur62006367-ra, aur62010992-ra, aur62021503-ra, aur62039490-ra, aur62003415-ra, aur62028607-ra, aur62012762-ra, aur62037034-ra, aur62007995-ra, aur62028105-ra

RNA biosynthesis > transcriptional regulation > transcriptional co-regulator (Pirin) (4):
aur62040679-ra, aur62042876-ra, aur62015930-ra, aur62037111-ra

RNA biosynthesis > transcriptional regulation > transcriptional co-regulator (Oberon) (7):
aur62000137-ra, aur62011848-ra, aur62015028-ra, aur62019317-ra, aur62024691-ra, aur62024692-ra, aur62029084-ra

RNA biosynthesis > transcriptional regulation > NIN-like  transcription factor superfamily (17):
- aur62006079-ra
- aur62007012-ra
- aur62007015-ra
- aur62008420-ra
- aur62012917-ra
- aur62019415-ra
- aur62019876-ra
- aur62021674-ra
- aur62027125-ra
- aur62032454-ra
- aur62035405-ra
- aur62035406-ra
- aur62036843-ra
- aur62040813-ra
- aur62041889-ra
- aur62041894-ra
- aur62044470-ra

RNA biosynthesis > transcriptional regulation > AP2/ERF  transcription factor superfamily (135):
- aur62009807-ra
- aur62024533-ra
- aur62027727-ra
- aur62018592-ra
- aur62043079-ra
- aur62013352-ra
- aur62017475-ra
- aur62021242-ra
- aur62022952-ra
- aur62015277-ra
- aur62028236-ra
- aur62034546-ra
- aur62024403-ra
- aur62009950-ra
- aur62003875-ra
- aur62015256-ra
- aur62001935-ra
- aur62009806-ra
- aur62025525-ra
- aur62004449-ra
- aur62004131-ra
- aur62018879-ra
- aur62018918-ra
- aur62002024-ra
- aur62023501-ra
- aur62010658-ra
- aur62009883-ra
- aur62020806-ra
- aur62026048-ra
- aur62036162-ra
- aur62015871-ra
- aur62012312-ra
- aur62010799-ra
- aur62018057-ra
- aur62003776-ra
- aur62028235-ra
- aur62041275-ra
- aur62022173-ra
- aur62032219-ra
- aur62007542-ra
- aur62010831-ra
- aur62017185-ra
- aur62011530-ra
- aur62043487-ra
- aur62035238-ra
- aur62030532-ra
- aur62007132-ra
- aur62007140-ra
- aur62003911-ra
- aur62028234-ra
- aur62018873-ra
- aur62021049-ra
- aur62040582-ra
- aur62011135-ra
- aur62044004-ra
- aur62010700-ra
- aur62005714-ra
- aur62037338-ra
- aur62010924-ra
- aur62016128-ra
- aur62033888-ra
- aur62017943-ra
- aur62020826-ra
- aur62031580-ra
- aur62042857-ra
- aur62002114-ra
- aur62001134-ra
- aur62024722-ra
- aur62031516-ra
- aur62032725-ra
- aur62005890-ra
- aur62040909-ra
- aur62020352-ra
- aur62017297-ra
- aur62030531-ra
- aur62024459-ra
- aur62000095-ra
- aur62032882-ra
- aur62003876-ra
- aur62031880-ra
- aur62001901-ra
- aur62019980-ra
- aur62041705-ra
- aur62022914-ra
- aur62014911-ra
- aur62019471-ra
- aur62019268-ra
- aur62003913-ra
- aur62038727-ra
- aur62003672-ra
- aur62025378-ra
- aur62002113-ra
- aur62014855-ra
- aur62008711-ra
- aur62031116-ra
- aur62035237-ra
- aur62019829-ra
- aur62017982-ra
- aur62016352-ra
- aur62010657-ra
- aur62006628-ra
- aur62014452-ra
- aur62016036-ra
- aur62021436-ra
- aur62034105-ra
- aur62009286-ra
- aur62033225-ra
- aur62017296-ra
- aur62030764-ra
- aur62028373-ra
- aur62004033-ra
- aur62021306-ra
- aur62018880-ra
- aur62007133-ra
- aur62027900-ra
- aur62012386-ra
- aur62019798-ra
- aur62001936-ra
- aur62039694-ra
- aur62038118-ra
- aur62041401-ra
- aur62000280-ra
- aur62030763-ra
- aur62023448-ra
- aur62025997-ra
- aur62031484-ra
- aur62001420-ra
- aur62001898-ra
- aur62016545-ra
- aur62035279-ra
- aur62011878-ra
- aur62012456-ra
- aur62024721-ra
- aur62014912-ra
- aur62002115-ra

RNA biosynthesis > transcriptional regulation > AHL transcription factor superfamily (29):
- aur62007280-ra
- aur62007279-ra
- aur62022546-ra
- aur62013631-ra
- aur62010674-ra
- aur62017214-ra
- aur62018725-ra
- aur62004340-ra
- aur62004227-ra
- aur62016104-ra
- aur62004878-ra
- aur62040705-ra
- aur62001078-ra
- aur62043452-ra
- aur62017209-ra
- aur62001082-ra
- aur62017374-ra
- aur62004217-ra
- aur62004882-ra
- aur62012131-ra
- aur62010669-ra
- aur62018724-ra
- aur62035176-ra
- aur62044773-ra
- aur62010523-ra
- aur62013621-ra
- aur62010528-ra
- aur62017367-ra
- aur62035051-ra

RNA biosynthesis > transcriptional regulation > transcription factor (TCX/CPP) (10):
aur62009310-ra aur62021466-ra aur62010953-ra aur62029664-ra aur62024885-ra aur62004910-ra aur62041724-ra aur62001045-ra aur62033646-ra aur62030662-ra
